Transport, Outer Membrane Porin in Frankia symbiont of Datisca glomerata 4085684
Subsystem of EMBL GEMs Frankia symbiont of Datisca glomerata 4085684, a genome-scale metabolic model of Frankia symbiont of Datisca glomerata 4085684. It holds 25 reactions and 1 gene.
The model file names no subsystems; reactions are grouped by the subsystem or pathway that their identifiers have in BiGG, VMH, KEGG or MetaCyc, so a group may be only a fragment of its pathway.

1. LalaDgluMdap (tripeptide) transport via diffusion (extracellular to periplasm) (3PEPTtex)
   L-alanine-D-glutamate-meso-2,6-diaminoheptanedioate [extracellular space] <-> L-alanine-D-glutamate-meso-2,6-diaminoheptanedioate [periplasm]

2. LalaDgluMdapDala (pentapeptide) transport via diffusion (extracellular to periplasm) (4PEPTtex)
   L-alanine-D-glutamate-meso-2,6-diaminoheptanedioate-D-alanine [extracellular space] <-> L-alanine-D-glutamate-meso-2,6-diaminoheptanedioate-D-alanine [periplasm]

3. D-alanyl-D-alanine (DalaDala) transport via diffusion (extracellular to periplasm) (ALAALAtex)
   D-Alanyl-D-alanine [extracellular space] <-> D-Alanyl-D-alanine [periplasm]

4. GlcNAc-anhMurNAc transport via diffusion (extracellular to periplasm) (ANHGMtex)
   N-Acetyl-D-glucosamine(anhydrous)N-Acetylmuramic acid [extracellular space] <-> N-Acetyl-D-glucosamine(anhydrous)N-Acetylmuramic acid [periplasm]

5. Butanesulfonate transport via diffusion (extracellular to periplasm) (BUTSO3tex)
   Butanesulfonate [extracellular space] <-> Butanesulfonate [periplasm]

6. Cadmium (Cd+2) transport via diffusion (extracellular to periplasm) (CD2tex)
   Cadmium [extracellular space] <-> Cadmium [periplasm]

7. Cobalt (Co+2) transport via diffusion (extracellular to periplasm) (COBALT2tex)
   Co2+ [extracellular space] <-> Co2+ [periplasm]

8. Copper (Cu+2) transport via diffusion (extracellular to periplasm) (CU2tex)
   Cu2+ [extracellular space] <-> Cu2+ [periplasm]

9. D-Alanine transport via diffusion (extracellular to periplasm) (DALAtex)
   D-Alanine [extracellular space] <-> D-Alanine [periplasm]

10. Decanoate transport via diffusion (extracellular to periplasm) (DCAtex)
   Decanoate (n-C10:0) [extracellular space] <-> Decanoate (n-C10:0) [periplasm]

11. Ethanesulfonate transport via diffusion (extracellular to periplasm) (ETHSO3tex)
   Ethanesulfonate [extracellular space] <-> Ethanesulfonate [periplasm]

12. Iron (III) transport via diffusion (extracellular to periplasm) (FE3tex)
   Fe3+ [extracellular space] <-> Fe3+ [periplasm]

13. Glycerophoglycerol transport via diffusion (extracellular to periplasm) (G3PGtex)
   Glycerophosphoglycerol [extracellular space] <-> Glycerophosphoglycerol [periplasm]

14. H2O transport via diffusion (extracellular to periplasm) (H2Otex)
   H2O [extracellular space] <-> H2O [periplasm]
   Genes: WP_013875558.1 (can also be spontaneous)

15. L-isoleucine transport via diffusion (extracellular to periplasm) (ILEtex)
   L-Isoleucine [extracellular space] <-> L-Isoleucine [periplasm]

16. Isethionate transport via diffusion (extracellular to periplasm) (ISETACtex)
   Isethionic acid [extracellular space] <-> Isethionic acid [periplasm]

17. L-leucine transport via diffusion (extracellular to periplasm) (LEUtex)
   L-Leucine [extracellular space] <-> L-Leucine [periplasm]

18. Nitrious oxide transport via diffusion (extracellular to periplasm) (N2Otex)
   Nitrous oxide [extracellular space] <-> Nitrous oxide [periplasm]

19. Ammonia transport via diffusion (extracellular to periplasm) (NH4tex)
   Ammonium [extracellular space] <-> Ammonium [periplasm]
   Genes: none (spontaneous)

20. Nickel transport via diffusion (extracellular to periplasm) (NI2tex)
   Nickel [extracellular space] <-> Nickel [periplasm]

21. Octanoate transport via diffusion (extracellular to periplasm) (OCTAtex)
   Octanoate (n-C8:0) [extracellular space] <-> Octanoate (n-C8:0) [periplasm]

22. Ribose transport via diffusion (extracellular to periplasm) (RIBtex)
   D-Ribose [extracellular space] <-> D-Ribose [periplasm]

23. Sulfoaceate transport via diffusion (extracellular to periplasm) (SULFACtex)
   Sulfoacetate [extracellular space] <-> Sulfoacetate [periplasm]

24. L-valine transport via diffusion (extracellular to periplasm) (VALtex)
   L-Valine [extracellular space] <-> L-Valine [periplasm]

25. Zinc (Zn+2) transport via diffusion (extracellular to periplasm) (Zn2tex)
   Zinc [extracellular space] <-> Zinc [periplasm]